Ribosome - Photobacterium ganghwense
KEGG pathway pgh03010
Organism: Photobacterium ganghwense (Prokaryotes > Bacteria > other Gammaproteobacteria > Photobacterium)
Genes are placed on KEGG's reference pathway by orthology. The organism may not use every step.
Only part of this genome's gene assignments is listed here.
Class: Genetic Information Processing > Translation

[Genes]
* rplA (FH974_14970): large subunit ribosomal protein L1 [K02863]
* rplJ (FH974_14965): large subunit ribosomal protein L10 [K02864]
* rplK (FH974_14975): large subunit ribosomal protein L11 [K02867]
* rplM (FH974_01745): large subunit ribosomal protein L13 [K02871]
* rplN (FH974_01330): large subunit ribosomal protein L14 [K02874]
* rplO (FH974_01375): large subunit ribosomal protein L15 [K02876]
* rplP (FH974_01315): large subunit ribosomal protein L16 [K02878]
* rplQ (FH974_01410): large subunit ribosomal protein L17 [K02879]
* rplR (FH974_01360): large subunit ribosomal protein L18 [K02881]
* rplS (FH974_02780): large subunit ribosomal protein L19 [K02884]
* rplB (FH974_01295): large subunit ribosomal protein L2 [K02886]
* rplT (FH974_07125): large subunit ribosomal protein L20 [K02887]
* rplU (FH974_14015): large subunit ribosomal protein L21 [K02888]
* rplV (FH974_01305): large subunit ribosomal protein L22 [K02890]
* rplW (FH974_01290): large subunit ribosomal protein L23 [K02892]
* rplX (FH974_01335): large subunit ribosomal protein L24 [K02895]
* rplY (FH974_09085): large subunit ribosomal protein L25 [K02897]
* rpmA (FH974_14010): large subunit ribosomal protein L27 [K02899]
* rpmB (FH974_00725): large subunit ribosomal protein L28 [K02902]
* rpmC (FH974_01320): large subunit ribosomal protein L29 [K02904]
* rplC (FH974_01280): large subunit ribosomal protein L3 [K02906]
* rpmD (FH974_01370): large subunit ribosomal protein L30 [K02907]
* rpmE (FH974_00975): 50S ribosomal protein L31 [K02909]
* rpmF (FH974_05770): large subunit ribosomal protein L32 [K02911]
* rpmG (FH974_00730): large subunit ribosomal protein L33 [K02913]
* rpmH (FH974_15945): large subunit ribosomal protein L34 [K02914]
* rpmI (FH974_07120): large subunit ribosomal protein L35 [K02916]
* rpmJ (FH974_01385): large subunit ribosomal protein L36 [K02919]
* ykgO (FH974_03205): large subunit ribosomal protein L36 [K02919]
* rplD (FH974_01285): large subunit ribosomal protein L4 [K02926]
* rplE (FH974_01340): large subunit ribosomal protein L5 [K02931]
* rplF (FH974_01355): large subunit ribosomal protein L6 [K02933]
* rplL (FH974_14960): large subunit ribosomal protein L7/L12 [K02935]
* rplI (FH974_14435): large subunit ribosomal protein L9 [K02939]
* rpsA (FH974_05495): small subunit ribosomal protein S1 [K02945]
* rpsJ (FH974_01275): small subunit ribosomal protein S10 [K02946]
* rpsK (FH974_01395): small subunit ribosomal protein S11 [K02948]
* rpsL (FH974_01245): small subunit ribosomal protein S12 [K02950]
* rpsM (FH974_01390): small subunit ribosomal protein S13 [K02952]
* rpsN (FH974_01345): small subunit ribosomal protein S14 [K02954]
* rpsO (FH974_12930): small subunit ribosomal protein S15 [K02956]
* rpsP (FH974_02765): small subunit ribosomal protein S16 [K02959]
* rpsQ (FH974_01325): small subunit ribosomal protein S17 [K02961]
* rpsR (FH974_14440): small subunit ribosomal protein S18 [K02963]
* rpsS (FH974_01300): small subunit ribosomal protein S19 [K02965]
* rpsB (FH974_03070): small subunit ribosomal protein S2 [K02967]
* rpsT (FH974_13065): small subunit ribosomal protein S20 [K02968]
* rpsU (FH974_13755): small subunit ribosomal protein S21 [K02970]
* rpsC (FH974_01310): small subunit ribosomal protein S3 [K02982]
* rpsD (FH974_01400): small subunit ribosomal protein S4 [K02986]
* rpsE (FH974_01365): small subunit ribosomal protein S5 [K02988]
* rpsF (FH974_14450): small subunit ribosomal protein S6 [K02990]
* rpsG (FH974_01250): small subunit ribosomal protein S7 [K02992]
* rpsH (FH974_01350): small subunit ribosomal protein S8 [K02994]
* rpsI (FH974_01750): small subunit ribosomal protein S9 [K02996]
